Valine, leucine and isoleucine degradation - Geminocystis sp. NIES-3708
KEGG pathway gee00280
Organism: Geminocystis sp. NIES-3708 (Prokaryotes > Bacteria > Cyanobacteriota > Geminocystis)
Genes are placed on KEGG's reference pathway by orthology. The organism may not use every step.
Class: Metabolism > Amino acid metabolism

Reactions
L-Leucine <=> 4-Methyl-2-oxopentanoate. L-Leucine + 2-Oxoglutarate <=> 4-Methyl-2-oxopentanoate + L-Glutamate (R01090, EC 2.6.1.42). Catalysed by branched-chain amino acid aminotransferase: GM3708_397.
4-Methyl-2-oxopentanoate + Thiamin diphosphate => 3-Methyl-1-hydroxybutyl-ThPP. 4-Methyl-2-oxopentanoate + Thiamin diphosphate <=> 3-Methyl-1-hydroxybutyl-ThPP + CO2 (R07601, EC 1.2.4.4). Catalysed by 2-oxoisovalerate dehydrogenase E1 component: GM3708_2220.
3-Methyl-1-hydroxybutyl-ThPP + Enzyme N6-(lipoyl)lysine <=> [Dihydrolipoyllysine-residue (2-methylpropanoyl)transferase] S-(3-methylbutanoyl)dihydrolipoyllysine + Thiamin diphosphate (R07602, EC 1.2.4.4). Catalysed by 2-oxoisovalerate dehydrogenase E1 component: GM3708_2220.
Enzyme N6-(dihydrolipoyl)lysine => Enzyme N6-(lipoyl)lysine. Enzyme N6-(dihydrolipoyl)lysine + NAD+ <=> Enzyme N6-(lipoyl)lysine + NADH + H+ (R07618, EC 1.8.1.4). Catalysed by dihydrolipoyl dehydrogenase: GM3708_3063.
3-Methyl-2-oxobutanoic acid + Thiamin diphosphate => 2-Methyl-1-hydroxypropyl-ThPP. 3-Methyl-2-oxobutanoic acid + Thiamin diphosphate <=> 2-Methyl-1-hydroxypropyl-ThPP + CO2 (R07599, EC 1.2.4.4). Catalysed by 2-oxoisovalerate dehydrogenase E1 component: GM3708_2220.
2-Methyl-1-hydroxypropyl-ThPP + Enzyme N6-(lipoyl)lysine <=> [Dihydrolipoyllysine-residue (2-methylpropanoyl)transferase] S-(2-methylpropanoyl)dihydrolipoyllysine + Thiamin diphosphate (R07600, EC 1.2.4.4). Catalysed by 2-oxoisovalerate dehydrogenase E1 component: GM3708_2220.
(S)-3-Methyl-2-oxopentanoic acid + Thiamin diphosphate => 2-Methyl-1-hydroxybutyl-ThPP. (S)-3-Methyl-2-oxopentanoic acid + Thiamin diphosphate <=> 2-Methyl-1-hydroxybutyl-ThPP + CO2 (R07603, EC 1.2.4.4). Catalysed by 2-oxoisovalerate dehydrogenase E1 component: GM3708_2220.
Enzyme N6-(lipoyl)lysine + 2-Methyl-1-hydroxybutyl-ThPP => [Dihydrolipoyllysine-residue (2-methylpropanoyl)transferase] S-(2-methylbutanoyl)dihydrolipoyllysine + Thiamin diphosphate. 2-Methyl-1-hydroxybutyl-ThPP + Enzyme N6-(lipoyl)lysine <=> [Dihydrolipoyllysine-residue (2-methylpropanoyl)transferase] S-(2-methylbutanoyl)dihydrolipoyllysine + Thiamin diphosphate (R07604, EC 1.2.4.4). Catalysed by 2-oxoisovalerate dehydrogenase E1 component: GM3708_2220.
(S)-3-Hydroxyisobutyrate <=> (S)-Methylmalonate semialdehyde. (S)-3-Hydroxyisobutyrate + NAD+ <=> (S)-Methylmalonate semialdehyde + NADH + H+ (R05066, EC 1.1.1.31). Catalysed by 3-hydroxyisobutyrate dehydrogenase: GM3708_3370, GM3708_1170.
(S)-Methylmalonate semialdehyde => Methylmalonate. (S)-Methylmalonate semialdehyde + NAD+ + H2O <=> Methylmalonate + NADH + H+ (R03869, EC 1.2.1.3). Catalysed by aldehyde dehydrogenase (NAD+): GM3708_166.
L-Valine <=> 3-Methyl-2-oxobutanoic acid. L-Valine + 2-Oxoglutarate <=> 3-Methyl-2-oxobutanoic acid + L-Glutamate (R01214, EC 2.6.1.42). Catalysed by branched-chain amino acid aminotransferase: GM3708_397.
L-Isoleucine <=> (S)-3-Methyl-2-oxopentanoic acid. L-Isoleucine + 2-Oxoglutarate <=> (S)-3-Methyl-2-oxopentanoic acid + L-Glutamate (R02199, EC 2.6.1.42). Catalysed by branched-chain amino acid aminotransferase: GM3708_397.
